# D-Allulose Degradation (SMP0344570)

Organism: Subdoligranulum variabile DSM 15176
Category: Metabolite Pathway / Metabolic
Propagated by homology from SMP0000845

## Summary
D-allose can be used as source of carbon for E.coli. D-allose is imported into E.coli by D-allose ABC transporter without phosphorylation. Allose-6-phosphate isomerase and allulose-6-phosphate 3-epimerase catalyze the remaining reactions resulting in D-allulose 6 phosphate and Beta-D-fructofuranose 6-phosphate respectively. Once Beta D fructofuranose 6-phosphate is synthesized, it can be used in the glycolysis and pyruvatedehydrogenase pathway.

## Compounds and other labels in the diagram
Adenosine diphosphate; Adenosine triphosphate; aldehydo-D-allose 6-phosphate; Amino acid; D-allopyranose; D-allulose 6-phosphate; Hydrogen Ion; Phosphate; Protein; Water; β-D-fructofuranose 6-phosphate